# Chloroalkane and chloroalkene degradation - Roseobacter denitrificans
KEGG pathway rde00625
Organism: Roseobacter denitrificans (Prokaryotes > Bacteria > Alphaproteobacteria > Roseobacter)
The steps and any description are KEGG's general ones. This genome's genes are matched to them by orthology.
Class: Metabolism > Xenobiotics biodegradation and metabolism

Reactions
  Chloroacetaldehyde => Chloroacetic acid. Chloroacetaldehyde + NAD+ + H2O <=> Chloroacetic acid + NADH + H+ (R05286, EC 1.2.1.3). Catalysed by aldehyde dehydrogenase (NAD+): ald (RD1_0633), ald (RD1_0660).
  Chloroacetic acid => Glycolate. Chloroacetic acid + H2O <=> Glycolate + Hydrochloric acid (R05287, EC 3.8.1.2, 3.8.1.3). Catalysed by 2-haloacid dehalogenase: deh (RD1_3929), RD1_0322; haloacetate dehalogenase: dehH1 (RD1_2829).
  trans-3-Chloro-2-propene-1-ol => trans-3-Chloroallyl aldehyde. trans-3-Chloro-2-propene-1-ol + NAD+ <=> trans-3-Chloroallyl aldehyde + NADH + H+ (R05233, EC 1.1.1.1). Catalysed by S-(hydroxymethyl)glutathione dehydrogenase / alcohol dehydrogenase: flhA (RD1_0887), flhA (RD1_3806).
  trans-3-Chloroallyl aldehyde => trans-3-Chloroacrylic acid. trans-3-Chloroallyl aldehyde + H2O <=> trans-3-Chloroacrylic acid + 2 H+ (R05237, EC 1.2.1.3). Catalysed by aldehyde dehydrogenase (NAD+): ald.
  cis-3-Chloro-2-propene-1-ol => cis-3-Chloroallyl aldehyde. cis-3-Chloro-2-propene-1-ol + NAD+ <=> cis-3-Chloroallyl aldehyde + NADH + H+ (R05234, EC 1.1.1.1). Catalysed by S-(hydroxymethyl)glutathione dehydrogenase / alcohol dehydrogenase: flhA.
  cis-3-Chloroallyl aldehyde => cis-3-Chloroacrylic acid. cis-3-Chloroallyl aldehyde + H2O <=> cis-3-Chloroacrylic acid + 2 H+ (R05238, EC 1.2.1.3). Catalysed by aldehyde dehydrogenase (NAD+): ald.
